Chlorocyclohexane and chlorobenzene degradation - Bacillus stercoris
KEGG pathway bstr00361
Organism: Bacillus stercoris (Prokaryotes > Bacteria > Bacilli > Bacillus)
Projected from a reference pathway through KEGG orthologs, so not all of it need apply to this organism.
Class: Metabolism > Xenobiotics biodegradation and metabolism

Reactions
- Chloroacetic acid => Glycolate. Chloroacetic acid + H2O <=> Glycolate + Hydrochloric acid (R05287, EC 3.8.1.2). Catalysed by 2-haloacid dehalogenase: pynN (QI003_04050).
- 4-Chlorocatechol => 5-Chloro-2-hydroxymuconic semialdehyde. 4-Chlorocatechol + Oxygen <=> 5-Chloro-2-hydroxymuconic semialdehyde (R05406, EC 1.13.11.2). Catalysed by catechol 2,3-dioxygenase: catE (QI003_04475).
